L-serine biosynthesis in Haloferax gibbonsii ATCC 33959

Class: Amino-acid biosynthesis. Proteins placed by automatic annotation (unreviewed entries).

Sub-pathway: L-serine from 3-phospho-D-glycerate
Step 1 of 3: phosphoglycerate dehydrogenase (EC 1.1.1.95). Genes: C454_07763 (M0HE82)
  (2R)-3-phosphoglycerate + NAD(+) = 3-phosphooxypyruvate + NADH + H(+) [RHEA:12641]

Not placed at a step:
Other members. Genes: C454_07778 (M0HC10)
